Coenzyme A biosynthesis in Planobispora rosea

Class: Cofactor biosynthesis. Proteins placed by automatic annotation (unreviewed entries).

Sub-pathway: CoA from (R)-pantothenate
Step 1 of 5: pantothenate kinase (EC 2.7.1.33). Genes: coaX (Pro02_02720, A0A8J3RYM5), coaA (Pro02_43770, A0A8J3WDH7)
  (R)-pantothenate + ATP = (R)-4'-phosphopantothenate + ADP + H(+) [RHEA:16373]
Step 3 of 5: phosphopantothenoylcysteine decarboxylase (EC 4.1.1.36); phosphopantothenate--cysteine ligase (CTP) (EC 6.3.2.5). Genes: coaBC (Pro02_11590, A0A8J3RTJ3)
  N-[(R)-4-phosphopantothenoyl]-L-cysteine + H(+) = (R)-4'-phosphopantetheine + CO2 [RHEA:16793]
  (R)-4'-phosphopantothenate + L-cysteine + CTP = N-[(R)-4-phosphopantothenoyl]-L-cysteine + CMP + diphosphate + H(+) [RHEA:19397]
Step 4 of 5: pantetheine-phosphate adenylyltransferase (EC 2.7.7.3). Genes: coaD (Pro02_30950, A0A8J3S2L0)
  (R)-4'-phosphopantetheine + ATP + H(+) = 3'-dephospho-CoA + diphosphate [RHEA:19801]
Step 5 of 5: dephospho-CoA kinase (EC 2.7.1.24). Genes: coaE (Pro02_09940, A0A8J3RT86)
  3'-dephospho-CoA + ATP = ADP + CoA + H(+) [RHEA:18245]
